Organism: Mola mola. Proteins placed by automatic annotation (unreviewed entries).

Sub-pathway: L-glutamate from L-proline
Step 2 of 2: L-glutamate gamma-semialdehyde dehydrogenase (EC 1.2.1.88). Genes: ENSMMOG00000017797.1 (A0A3Q3X5G3)
  L-glutamate 5-semialdehyde + NAD(+) + H2O = L-glutamate + NADH + 2 H(+) [RHEA:30235]

Pathway: L-proline degradation into L-glutamate (amino-acid degradation) in Mola mola.
